Nucleotide Salvage Pathway in Prauserella marina DSM 45268
Subsystem of EMBL GEMs Prauserella marina DSM 45268, a genome-scale metabolic model of Prauserella marina DSM 45268. It holds 93 reactions and 77 genes.
The model file names no subsystems; reactions are grouped by the subsystem or pathway that their identifiers have in BiGG, VMH, KEGG or MetaCyc, so a group may be only a fragment of its pathway.

1. Adenylate kinase (ADK1), EC 2.7.4.3
   AMP + ATP ⇌ 2 ADP  (cytosol)
   Genes: WP_091802180.1

2. Adentylate kinase (GTP) (ADK3), EC 2.7.4.4
   AMP + GTP ⇌ ADP + GDP  (cytosol)
   Genes: WP_091802180.1

3. Adenylate cyclase (ADNCYC), EC 4.6.1.1
   ATP → CAMP + Diphosphate  (cytosol)
   Genes: WP_091801416.1 or WP_091806057.1 or WP_091806655.1 or WP_091807187.1

4. 3',5'-cyclic-nucleotide phosphodiesterase (PDE1), EC 3.1.4.53
   CAMP + H2O → AMP + H+  (cytosol)
   Genes: WP_091802033.1 or WP_091807657.1

5. ADPribose diphosphatase (ADPRDP), EC 3.6.1.13
   ADPribose + H2O → AMP + 2 H+ + Alpha-D-Ribose 5-phosphate  (cytosol)
   Genes: WP_091810012.1 or WP_091810213.1 or WP_091810383.1

6. Ap4A synthetase (AP4AS), EC 2.7.7
   2 ATP + H+ → P1,P4-Bis(5'-adenosyl) tetraphosphate + Diphosphate  (cytosol)
   Genes: WP_091802972.1

7. Ap4A hydrolase (AP4AH), EC 3.6.1.41
   P1,P4-Bis(5'-adenosyl) tetraphosphate + H2O → 2 ADP + 2 H+  (cytosol)
   Genes: WP_091809988.1

8. ATP amine hydrolysis (spontaneous) (ATPHs), EC 3.5.4.18
   ATP + H+ + H2O → ITP + Ammonium  (cytosol)
   Genes: none (spontaneous)

9. Adentylate kinase (ITP) (ADK4)
   AMP + ITP ⇌ ADP + IDP  (cytosol)
   Genes: WP_091802180.1

10. Nucleoside-triphosphatase (ITP) (NTP10), EC 3.6.1.5
   H2O + ITP → H+ + IDP + Phosphate  (cytosol)
   Genes: WP_091809350.1

11. Nucleoside triphosphate pyrophosphorylase (itp) (NTPP9), EC 3.6.1.8
   H2O + ITP → H+ + IMP + Diphosphate  (cytosol)
   Genes: WP_091806924.1

12. Cytosine deaminase (CSND), EC 3.5.4.1
   Cytosine + H+ + H2O → Ammonium + Uracil  (cytosol)
   Genes: WP_091803691.1 or WP_091805371.1 or WP_091808521.1

13. Uracil phosphoribosyltransferase (UPPRT), EC 2.4.2.9
   5-Phospho-alpha-D-ribose 1-diphosphate + Uracil → Diphosphate + UMP  (cytosol)
   Genes: WP_091808080.1 or WP_091810805.1

14. 5'-nucleotidase (UMP) (NTD2), EC 3.1.3.5
   H2O + UMP → Phosphate + Uridine  (cytosol)
   Genes: WP_091803055.1 or WP_091809162.1

15. Uridine kinase  ATPUridine (URIK1), EC 2.7.1.48
   ATP + Uridine → ADP + H+ + UMP  (cytosol)
   Genes: WP_091805938.1

16. UMP kinase (UMPK), EC 2.7.4.4
   ATP + UMP ⇌ ADP + UDP  (cytosol)
   Genes: WP_091800090.1 or WP_091810180.1

17. Uridine kinase (GTP:Uridine) (URIK2), EC 2.7.1.48
   GTP + Uridine → GDP + H+ + UMP  (cytosol)
   Genes: WP_091805938.1

18. Cytidylate kinase (CMP) (CYTK1), EC 2.7.4.25
   ATP + CMP ⇌ ADP + CDP  (cytosol)
   Genes: WP_091810180.1

19. Nucleoside-diphosphate kinase (ATP:CDP) (NDPK3), EC 2.7.4.6
   ATP + CDP ⇌ ADP + CTP  (cytosol)
   Genes: WP_091794883.1

20. Nucleoside-triphosphatase (CTP) (NTP5), EC 3.6.1.5
   CTP + H2O → CDP + H+ + Phosphate  (cytosol)
   Genes: WP_091809350.1

21. Ribonucleoside-diphosphate reductase (CDP) (RNDR3), EC 1.17.4.1
   CDP + Reduced thioredoxin → DCDP + H2O + Oxidized thioredoxin  (cytosol)
   Genes: WP_091798680.1 or WP_091806328.1 or WP_091807892.1 or WP_091808271.1 or (WP_091809610.1 and WP_091809612.1)

22. Cytidylate kinase (dCMP) (CYTK2), EC 2.7.4.25
   ATP + DCMP ⇌ ADP + DCDP  (cytosol)
   Genes: WP_091810180.1

23. Nucleoside-diphosphate kinase (ATP:dCDP) (NDPK7), EC 2.7.4.6
   ATP + DCDP ⇌ ADP + DCTP  (cytosol)
   Genes: WP_091794883.1

24. DCTP deaminase (DCTPD), EC 3.5.4.13
   DCTP + H+ + H2O → DUTP + Ammonium  (cytosol)
   Genes: WP_091806033.1

25. DUTP diphosphatase (DUTPDP), EC 3.6.1.23
   DUTP + H2O → DUMP + H+ + Diphosphate  (cytosol)
   Genes: WP_091796049.1 or WP_091809102.1

26. 5'-nucleotidase (dUMP) (NTD1), EC 3.1.3.89
   DUMP + H2O → Deoxyuridine + Phosphate  (cytosol)
   Genes: WP_091803055.1 or WP_091809162.1

27. Deoxyuridine kinase (ATP:Deoxyuridine) (DURIK1), EC 2.7.1.21
   ATP + Deoxyuridine → ADP + DUMP + H+  (cytosol)
   Genes: WP_091804496.1

28. Thymidylate synthase (TMDS), EC 2.1.1.45
   DUMP + 5,10-Methylenetetrahydrofolate → 7,8-Dihydrofolate + DTMP  (cytosol)
   Genes: WP_091795727.1 or WP_091799549.1

29. DTMP kinase (DTMPK), EC 2.7.4.9
   ATP + DTMP ⇌ ADP + DTDP  (cytosol)
   Genes: WP_091802915.1 or WP_091809320.1

30. Nucleoside-diphosphate kinase (ATP:dTDP) (NDPK4), EC 2.7.4.6
   ATP + DTDP ⇌ ADP + DTTP  (cytosol)
   Genes: WP_091794883.1

31. Nucleoside triphosphate pyrophosphorylase (dttp) (NTPP7), EC 3.6.1.19
   DTTP + H2O → DTMP + H+ + Diphosphate  (cytosol)
   Genes: WP_091809102.1

32. 5'-nucleotidase (dTMP) (NTD5), EC 3.1.3.89
   DTMP + H2O → Phosphate + Thymidine  (cytosol)
   Genes: WP_091803055.1 or WP_091809162.1

33. Thymidine kinase (ATP:thymidine) (TMDK1), EC 2.7.1.21
   ATP + Thymidine → ADP + DTMP + H+  (cytosol)
   Genes: WP_091804496.1

34. Thymidine phosphorylase (TMDPP), EC 2.4.2.4
   Phosphate + Thymidine ⇌ 2-Deoxy-D-ribose 1-phosphate + Thymine  (cytosol)
   Genes: WP_091810813.1

35. Purine-nucleoside phosphorylase (Deoxyadenosine) (PUNP2), EC 2.4.2.1
   Deoxyadenosine + Phosphate ⇌ 2-Deoxy-D-ribose 1-phosphate + Adenine  (cytosol)
   Genes: WP_091810583.1

36. Purine-nucleoside phosphorylase (Deoxyguanosine) (PUNP4), EC 2.4.2.4
   Deoxyguanosine + Phosphate ⇌ 2-Deoxy-D-ribose 1-phosphate + Guanine  (cytosol)
   Genes: WP_091810583.1

37. Purine-nucleoside phosphorylase (Deoxyinosine) (PUNP6), EC 2.4.2.4
   Deoxyinosine + Phosphate ⇌ 2-Deoxy-D-ribose 1-phosphate + Hypoxanthine  (cytosol)
   Genes: WP_091810583.1

38. Hypoxanthine dehydrogenase (HXAND), EC 1.17.1.4
   H2O + Hypoxanthine + NAD+ → H+ + NADH + Xanthine  (cytosol)
   Genes: WP_091795094.1 or WP_091799966.1 or WP_091808479.1

39. Purine-nucleoside phosphorylase (Xanthosine) (PUNP7), EC 2.4.2.1
   Phosphate + Xanthosine ⇌ Alpha-D-Ribose 1-phosphate + Xanthine  (cytosol)
   Genes: WP_091810583.1

40. Purine-nucleoside phosphorylase (Adenosine) (PUNP1), EC 2.4.2.1
   Adenosine + Phosphate ⇌ Adenine + Alpha-D-Ribose 1-phosphate  (cytosol)
   Genes: WP_091810583.1

41. Adenine deaminase (ADD), EC 3.5.4.2
   Adenine + H+ + H2O → Hypoxanthine + Ammonium  (cytosol)
   Genes: WP_091804654.1

42. Hypoxanthine phosphoribosyltransferase (Hypoxanthine) (HXPRT), EC 2.4.2.8
   Hypoxanthine + 5-Phospho-alpha-D-ribose 1-diphosphate → IMP + Diphosphate  (cytosol)
   Genes: WP_091802934.1 or WP_091803810.1

43. Purine-nucleoside phosphorylase (Inosine) (PUNP5), EC 2.4.2.15
   Inosine + Phosphate ⇌ Hypoxanthine + Alpha-D-Ribose 1-phosphate  (cytosol)
   Genes: WP_091810583.1

44. Purine-nucleoside phosphorylase (Guanosine) (PUNP3), EC 2.4.2.15
   Guanosine + Phosphate ⇌ Guanine + Alpha-D-Ribose 1-phosphate  (cytosol)
   Genes: WP_091810583.1

45. Guanine deaminase (GUAD), EC 3.5.4.3
   Guanine + H+ + H2O → Ammonium + Xanthine  (cytosol)
   Genes: WP_091799203.1

46. Xanthine dehydrogenase (XAND), EC 1.17.1.4
   H2O + NAD+ + Xanthine → H+ + NADH + Urate  (cytosol)
   Genes: WP_091795094.1 or WP_091798186.1 or WP_091799966.1 or WP_091808479.1

47. Xanthine phosphoribosyltransferase (XPPT), EC 2.4.2.8
   5-Phospho-alpha-D-ribose 1-diphosphate + Xanthine → Diphosphate + Xanthosine 5'-phosphate  (cytosol)
   Genes: WP_091803810.1

48. 5'-nucleotidase (XMP) (NTD10), EC 3.1.3.5
   H2O + Xanthosine 5'-phosphate → Phosphate + Xanthosine  (cytosol)
   Genes: WP_091809162.1

49. Xanthosine hydrolase (XTSNH), EC 3.2.2.1
   H2O + Xanthosine → D-Ribose + Xanthine  (cytosol)
   Genes: WP_091807284.1 or WP_091810272.1

50. Guanine phosphoribosyltransferase (GUAPRT), EC 2.4.2.8
   Guanine + 5-Phospho-alpha-D-ribose 1-diphosphate → GMP + Diphosphate  (cytosol)
   Genes: WP_091803810.1 or WP_091809955.1

51. Guanylate kinase (GMP:ATP) (GK1), EC 2.7.4.8
   ATP + GMP ⇌ ADP + GDP  (cytosol)
   Genes: WP_091808098.1

52. 5'-nucleotidase (GMP) (NTD9), EC 3.1.3.5
   GMP + H2O → Guanosine + Phosphate  (cytosol)
   Genes: WP_091809162.1

53. Adenine phosphoribosyltransferase (ADPT), EC 2.4.2.8
   Adenine + 5-Phospho-alpha-D-ribose 1-diphosphate → AMP + Diphosphate  (cytosol)
   Genes: WP_091809955.1

54. Nucleoside-diphosphate kinase (ATP:dUDP) (NDPK6), EC 2.7.4.6
   ATP + DUDP ⇌ ADP + DUTP  (cytosol)
   Genes: WP_091794883.1

55. Nucleoside triphosphate pyrophosphorylase (dctp) (NTPP3), EC 3.6.1.65
   DCTP + H2O → DCMP + H+ + Diphosphate  (cytosol)
   Genes: WP_091800786.1 or WP_091809102.1 or WP_091809477.1

56. 5'-nucleotidase (dCMP) (NTD3), EC 3.1.3.89
   DCMP + H2O → Deoxycytidine + Phosphate  (cytosol)
   Genes: WP_091809162.1

57. Nucleoside triphosphate pyrophosphorylase (ctp) (NTPP4), EC 3.6.1.8
   CTP + H2O → CMP + H+ + Diphosphate  (cytosol)
   Genes: WP_091800786.1 or WP_091809102.1 or WP_091809477.1

58. Diguanylate cyclase (DGUNC)
   2 GTP → 2 Diphosphate + Cyclic diguanosine monophosphate  (cytosol)
   Genes: WP_091801472.1 or WP_091802033.1 or WP_091805450.1 or WP_091805476.1 or WP_091805478.1 or WP_091806341.1 or WP_091806540.1 or WP_091807465.1 or WP_091807802.1 or WP_091809446.1 or WP_091810264.1

59. GTP diphosphohydrolase (GTPH1), EC 3.6.1.5
   GTP + 2 H2O → GMP + 2 H+ + 2 Phosphate  (cytosol)
   Genes: WP_091809953.1

60. GTP amine hydrolysis (spontaneous) (GTPHs)
   GTP + H+ + H2O → Ammonium + XTP  (cytosol)
   Genes: none (spontaneous)

61. Nucleoside triphosphate pyrophosphorylase (xtp) (NTPP11), EC 3.6.1.66
   H2O + XTP → H+ + Diphosphate + Xanthosine 5'-phosphate  (cytosol)
   Genes: WP_091806924.1

62. Guanylate cyclase (GUACYC), EC 4.6.1.2
   GTP → 3',5'-Cyclic GMP + Diphosphate  (cytosol)
   Genes: WP_091806655.1

63. 3',5'-cyclic-nucleotide phosphodiesterase (PDE4), EC 3.1.4.35
   3',5'-Cyclic GMP + H2O → GMP + H+  (cytosol)
   Genes: WP_091807657.1

64. Linear diguanylate phosphodiesterase (LDGUNPD)
   H2O + 5-Phosphoguanylyl(3->5)guanosine → 2 GMP + H+  (cytosol)

65. Nucleoside-diphosphate kinase (ATP:GDP) (NDPK1), EC 2.7.4.6
   ATP + GDP ⇌ ADP + GTP  (cytosol)
   Genes: WP_091794883.1

66. Nucleoside-diphosphate kinase (ATP:UDP) (NDPK2), EC 2.7.4.6
   ATP + UDP ⇌ ADP + UTP  (cytosol)
   Genes: WP_091794883.1

67. Nucleoside triphosphate pyrophosphorylase (utp) (NTPP8), EC 3.6.1.8
   H2O + UTP → H+ + Diphosphate + UMP  (cytosol)
   Genes: WP_091809102.1

68. Nicotinate-nucleotide adenylyltransferase (NNATr), EC 2.7.7.18
   ATP + H+ + Nicotinate D-ribonucleotide ⇌ Deamino-NAD+ + Diphosphate  (cytosol)
   Genes: WP_091794927.1 or WP_091810383.1

69. 5'-nucleotidase (CMP) (NTD4), EC 3.1.3.91
   CMP + H2O → Cytidine + Phosphate  (cytosol)
   Genes: WP_091809162.1

70. Cytidine deaminase (CYTD), EC 3.5.4.5
   Cytidine + H+ + H2O → Ammonium + Uridine  (cytosol)
   Genes: WP_091810814.1

71. ATP:cytidine 5'-phosphotransferase (CYTDK1), EC 2.7.1.48
   ATP + Cytidine → ADP + CMP + H+  (cytosol)
   Genes: WP_091805938.1

72. Cytidine kinase (GTP) (CYTDK2), EC 2.7.1.48
   Cytidine + GTP → CMP + GDP + H+  (cytosol)
   Genes: WP_091805938.1

73. 5'-nucleotidase (AMP) (NTD7), EC 3.1.3.5
   AMP + H2O → Adenosine + Phosphate  (cytosol)
   Genes: WP_091809162.1

74. Adenosine deaminase (ADA), EC 3.5.4.4
   Adenosine + H+ + H2O → Inosine + Ammonium  (cytosol)
   Genes: WP_091795774.1 or WP_091797925.1 or WP_091810812.1

75. Inosine hydrolase (INSH), EC 3.2.2.8
   H2O + Inosine → Hypoxanthine + D-Ribose  (cytosol)
   Genes: WP_091807284.1 or WP_091810272.1 or WP_091810738.1

76. Adenosine kinase (ADNK1), EC 2.7.1.74
   Adenosine + ATP → ADP + AMP + H+  (cytosol)
   Genes: WP_091800472.1

77. Nucleoside-triphosphatase (GTP) (NTP3), EC 3.6.5.6
   GTP + H2O → GDP + H+ + Phosphate  (cytosol)
   Genes: WP_091809350.1

78. Nucleoside triphosphate pyrophosphorylase (gtp) (NTPP2), EC 3.6.1.8
   GTP + H2O → GMP + H+ + Diphosphate  (cytosol)
   Genes: WP_091798683.1 or WP_091800786.1 or WP_091809102.1

79. Nucleoside triphosphate pyrophosphorylase (atp) (NTPP6), EC 3.6.1.8
   ATP + H2O → AMP + H+ + Diphosphate  (cytosol)
   Genes: WP_091809102.1

80. Nucleoside triphosphate tripolyhydrolase (NTPTP2)
   GTP + H2O → Guanosine + Inorganic triphosphate  (cytosol)
   Genes: WP_091795292.1

81. Ribonucleoside-diphosphate reductase (ADP) (RNDR1), EC 1.17.4.1
   ADP + Reduced thioredoxin → DADP + H2O + Oxidized thioredoxin  (cytosol)
   Genes: WP_091798680.1 or WP_091806328.1 or WP_091807892.1 or WP_091808271.1 or (WP_091809610.1 and WP_091809612.1)

82. Deoxyadenylate kinase (DADK), EC 2.7.4.3
   ATP + DAMP ⇌ ADP + DADP  (cytosol)
   Genes: WP_091806306.1

83. Nucleoside-diphosphate kinase (ATP:dADP) (NDPK8), EC 2.7.4.6
   ATP + DADP ⇌ ADP + DATP  (cytosol)
   Genes: WP_091794883.1

84. Nucleoside triphosphate pyrophosphorylase (datp) (NTPP5), EC 3.6.1.19
   DATP + H2O → DAMP + H+ + Diphosphate  (cytosol)
   Genes: WP_091809102.1 or WP_091809981.1

85. 5'-nucleotidase (dAMP) (NTD6), EC 3.1.3.89
   DAMP + H2O → Deoxyadenosine + Phosphate  (cytosol)
   Genes: WP_091809162.1

86. Deoxyadenosine deaminase (DADA), EC 3.5.4.4
   Deoxyadenosine + H+ + H2O → Deoxyinosine + Ammonium  (cytosol)
   Genes: WP_091795774.1 or WP_091797925.1

87. Ribonucleoside-diphosphate reductase (GDP) (RNDR2), EC 1.17.4.1
   GDP + Reduced thioredoxin → DGDP + H2O + Oxidized thioredoxin  (cytosol)
   Genes: WP_091798680.1 or WP_091806328.1 or WP_091807892.1 or WP_091808271.1 or (WP_091809610.1 and WP_091809612.1)

88. Deoxyguanylate kinase (dGMP:ATP) (DGK1), EC 2.7.4.8
   ATP + DGMP ⇌ ADP + DGDP  (cytosol)
   Genes: WP_091808098.1

89. Nucleoside-diphosphate kinase (ATP:dGDP) (NDPK5), EC 2.7.4.6
   ATP + DGDP ⇌ ADP + DGTP  (cytosol)
   Genes: WP_091794883.1

90. Nucleoside triphosphate pyrophosphorylase (dgtp) (NTPP1), EC 3.6.1.19
   DGTP + H2O → DGMP + H+ + Diphosphate  (cytosol)
   Genes: WP_091798683.1 or WP_091800786.1 or WP_091809102.1

91. 5'-nucleotidase (dGMP) (NTD8), EC 3.1.3.89
   DGMP + H2O → Deoxyguanosine + Phosphate  (cytosol)
   Genes: WP_091809162.1

92. Nucleoside triphosphate tripolyhydrolase (NTPTP1), EC 3.1.5.1
   DGTP + H2O → Deoxyguanosine + Inorganic triphosphate  (cytosol)
   Genes: WP_091795292.1

93. Ribonucleoside-diphosphate reductase (UDP) (RNDR4), EC 1.17.4.1
   Reduced thioredoxin + UDP → DUDP + H2O + Oxidized thioredoxin  (cytosol)
   Genes: WP_091798680.1 or WP_091806328.1 or WP_091807892.1 or WP_091808271.1 or (WP_091809610.1 and WP_091809612.1)